Organism: Acidaminococcus intestini RyC-MR95. Proteins placed by automatic annotation (unreviewed entries).

Sub-pathway: L-serine from 3-phospho-D-glycerate
Step 1 of 3: phosphoglycerate dehydrogenase (EC 1.1.1.95); 2-oxoglutarate reductase (EC 1.1.1.399). Genes: serA (Acin_2394, G4Q7R6)
  (2R)-3-phosphoglycerate + NAD(+) = 3-phosphooxypyruvate + NADH + H(+) [RHEA:12641]
  (R)-2-hydroxyglutarate + NAD(+) = 2-oxoglutarate + NADH + H(+) [RHEA:49612]
Step 2 of 3: phosphoserine transaminase (EC 2.6.1.52). Genes: serC (Acin_0249, G4Q7F5)
  O-phospho-L-serine + 2-oxoglutarate = 3-phosphooxypyruvate + L-glutamate [RHEA:14329]
  4-(phosphooxy)-L-threonine + 2-oxoglutarate = (R)-3-hydroxy-2-oxo-4-phosphooxybutanoate + L-glutamate [RHEA:16573]

Pathway: L-serine biosynthesis (amino-acid biosynthesis) in Acidaminococcus intestini RyC-MR95.
